Biotin metabolism in Planococcus massiliensis DSM 28915
Subsystem of AGORA2 Planococcus massiliensis DSM 28915, a genome-scale metabolic model of Planococcus massiliensis DSM 28915, version 2.01. It holds 3 reactions and 3 genes.
Reactions are grouped by the subsystem they have in other AGORA2 strains.

1. biotin-[acetyl-CoA-carboxylase] ligase, irreversible (BACCLi), EC 6.2.1.11, 6.3.4.9, 6.3.4.10, 6.3.4.11, 6.3.4.15
   Biotinyl-5-AMP + Diphosphate => ATP + Biotin + proton  (cytoplasm)
   Genes: BN1080_RS07515

2. Holocarboxylase Synthestase (Biotin Protein Ligase) (BTNPL)
   Apocarboxylase (Lys residue) + Biotinyl-5-AMP => AMP + Holocarboxylase (biotin covalent bound to Lys residue of apoC) + proton  (cytoplasm)
   Genes: BN1080_RS07515

3. biotin-carboxyl-carrier-protein:carbon-dioxide ligase (ADP-forming) (BTNCLi)
   Holocarboxylase (biotin covalent bound to Lys residue of apoC) + ATP + Bicarbonate => ADP + Carboxybiotin-carboxyl-carrier protein + proton + hydrogenphosphate  (cytoplasm)
   Genes: BN1080_RS07515 and BN1080_RS09055 and BN1080_RS09060

Genes: BN1080_RS07515, BN1080_RS09055, BN1080_RS09060